MapMan bin: DNA damage response > nucleotide excision repair (NER) > XPF-ERCC1 DNA repair endonuclease complex
Species: Oryza sativa Kitaake
Database: MapMan bin assignment (PLAZA 5.0)
Identifier: 14.6.4
Parent bin: DNA damage response > nucleotide excision repair (NER)
Child terms with annotated genes: DNA damage response > nucleotide excision repair (NER) > XPF-ERCC1 DNA repair endonuclease complex > endonuclease component XPF (1); DNA damage response > nucleotide excision repair (NER) > XPF-ERCC1 DNA repair endonuclease complex > scaffolding component ERCC1 (1)

DNA damage response > nucleotide excision repair (NER) > XPF-ERCC1 DNA repair endonuclease complex > endonuclease component XPF (1):
OsKitaake03g001001

DNA damage response > nucleotide excision repair (NER) > XPF-ERCC1 DNA repair endonuclease complex > scaffolding component ERCC1 (1):
OsKitaake10g160600
